EMBL GEMs Winogradskyella psychrotolerans RS 3: Glycerophospholipid metabolism
Organism: Winogradskyella psychrotolerans RS 3
90 reactions and 10 genes.
The model file names no subsystems; reactions are grouped by the subsystem or pathway that their identifiers have in BiGG, VMH, KEGG or MetaCyc, so a group may be only a fragment of its pathway.

1. 2-acyl-glycerophospho-ethanolamine acyltransferase (n-C14:1) (2AGPEAT141)
   2-Acyl-sn-glycero-3-phosphoethanolamine (n-C14:1) + ATP + Tetradecenoate (n-C14:1) => AMP + Phosphatidylethanolamine (ditetradec-7-enoyl, n-C14:1) + Diphosphate  (cytosol)

2. 2-acyl-glycerophospho-glycerol acyltransferase (n-C12:0) (2AGPGAT120)
   2-Acyl-sn-glycero-3-phosphoglycerol (n-C12:0) + ATP + Dodecanoate (n-C12:0) => AMP + Phosphatidylglycerol (didodecanoyl, n-C12:0) + Diphosphate  (cytosol)

3. 2-acyl-glycerophospho-glycerol acyltransferase (n-C14:1) (2AGPGAT141)
   2-Acyl-sn-glycero-3-phosphoglycerol (n-C14:1) + ATP + Tetradecenoate (n-C14:1) => AMP + Phosphatidylglycerol (ditetradec-7-enoyl, n-C14:1) + Diphosphate  (cytosol)

4. 2-acyl-glycerophospho-glycerol acyltransferase (n-C16:0) (2AGPGAT160)
   2-Acyl-sn-glycero-3-phosphoglycerol (n-C16:0) + ATP + Hexadecanoate (n-C16:0) => AMP + Phosphatidylglycerol (dihexadecanoyl, n-C16:0) + Diphosphate  (cytosol)

5. 2-acyl-glycerophospho-glycerol acyltransferase (n-C18:0) (2AGPGAT180)
   2-Acyl-sn-glycero-3-phosphoglycerol (n-C18:0) + ATP + Octadecanoate (n-C18:0) => AMP + Phosphatidylglycerol (dioctadecanoyl, n-C18:0) + Diphosphate  (cytosol)

6. 2-acyl-glycerophospho-glycerol acyltransferase (n-C18:1) (2AGPGAT181)
   2-Acyl-sn-glycero-3-phosphoglycerol (n-C18:1) + ATP + Octadecenoate (n-C18:1) => AMP + Phosphatidylglycerol (dioctadec-11-enoyl, n-C18:1) + Diphosphate  (cytosol)

7. Diacylglycerol kinase (n-C12:0) (DAGK120)
   1,2-Diacyl-sn-glycerol (didodecanoyl, n-C12:0) + ATP => ADP + H+ + 1,2-didodecanoyl-sn-glycerol 3-phosphate  (cytosol)
   Genes: WP_020894298.1

8. CDP-diacylglycerol synthetase (n-C12:0) (DASYN120), EC 2.7.7.41
   CTP + H+ + 1,2-didodecanoyl-sn-glycerol 3-phosphate => CDP-1,2-didodecanoylglycerol + Diphosphate  (cytosol)
   Genes: WP_020896889.1

9. Phosphatidylserine syntase (n-C12:0) (PSSA120), EC 2.7.8.8
   CDP-1,2-didodecanoylglycerol + L-Serine => CMP + H+ + Phosphatidylserine (didodecanoyl, n-C12:0)  (cytosol)
   Genes: WP_020897348.1

10. Phosphatidylserine decarboxylase (n-C12:0) (PSD120), EC 4.1.1.65
   H+ + Phosphatidylserine (didodecanoyl, n-C12:0) => CO2 + Phosphatidylethanolamine (didodecanoyl, n-C12:0)  (cytosol)
   Genes: WP_020897611.1

11. Diacylglycerol kinase (n-C14:0) (DAGK140)
   1,2-Diacyl-sn-glycerol (ditetradecanoyl, n-C14:0) + ATP => ADP + H+ + 1,2-ditetradecanoyl-sn-glycerol 3-phosphate  (cytosol)
   Genes: WP_020894298.1

12. CDP-diacylglycerol synthetase (n-C14:0) (DASYN140), EC 2.7.7.41
   CTP + H+ + 1,2-ditetradecanoyl-sn-glycerol 3-phosphate => CDP-1,2-ditetradecanoylglycerol + Diphosphate  (cytosol)
   Genes: WP_020896889.1

13. Phosphatidylserine syntase (n-C14:0) (PSSA140)
   CDP-1,2-ditetradecanoylglycerol + L-Serine => CMP + H+ + Phosphatidylserine (ditetradecanoyl, n-C14:0)  (cytosol)
   Genes: WP_020897348.1

14. Phosphatidylserine decarboxylase (n-C14:0) (PSD140)
   H+ + Phosphatidylserine (ditetradecanoyl, n-C14:0) => CO2 + Phosphatidylethanolamine (ditetradecanoyl, n-C14:0)  (cytosol)
   Genes: WP_020897611.1

15. Diacylglycerol kinase (n-C18:0) (DAGK180)
   1,2-Diacyl-sn-glycerol (dioctadecanoyl, n-C18:0) + ATP => ADP + H+ + 1,2-dioctadecanoyl-sn-glycerol 3-phosphate  (cytosol)
   Genes: WP_020894298.1

16. CDP-diacylglycerol synthetase (n-C18:0) (DASYN180), EC 2.7.7.41
   CTP + H+ + 1,2-dioctadecanoyl-sn-glycerol 3-phosphate => CDP-1,2-dioctadecanoylglycerol + Diphosphate  (cytosol)
   Genes: WP_020896889.1

17. Phosphatidylserine syntase (n-C18:0) (PSSA180), EC 2.7.8.8
   CDP-1,2-dioctadecanoylglycerol + L-Serine => CMP + H+ + Phosphatidylserine (dioctadecanoyl, n-C18:0)  (cytosol)
   Genes: WP_020897348.1

18. Phosphatidylserine decarboxylase (n-C18:0) (PSD180), EC 4.1.1.65
   H+ + Phosphatidylserine (dioctadecanoyl, n-C18:0) => CO2 + Phosphatidylethanolamine (dioctadecanoyl, n-C18:0)  (cytosol)
   Genes: WP_020897611.1

19. Diacylglycerol kinase (n-C18:1) (DAGK181)
   1,2-Diacyl-sn-glycerol (dioctadec-11-enoyl, n-C18:1) + ATP => ADP + H+ + 1,2-dioctadec-11-enoyl-sn-glycerol 3-phosphate  (cytosol)
   Genes: WP_020894298.1

20. CDP-diacylglycerol synthetase (n-C18:1) (DASYN181), EC 2.7.7.41
   CTP + H+ + 1,2-dioctadec-11-enoyl-sn-glycerol 3-phosphate => CDP-1,2-dioctadec-11-enoylglycerol + Diphosphate  (cytosol)
   Genes: WP_020896889.1

21. Phosphatidylserine syntase (n-C18:1) (PSSA181), EC 2.7.8.8
   CDP-1,2-dioctadec-11-enoylglycerol + L-Serine => CMP + H+ + Phosphatidylserine (dioctadec-11-enoyl, n-C18:1)  (cytosol)
   Genes: WP_020897348.1

22. Phosphatidylserine decarboxylase (n-C18:1) (PSD181), EC 4.1.1.65
   H+ + Phosphatidylserine (dioctadec-11-enoyl, n-C18:1) => CO2 + Phosphatidylethanolamine (dioctadec-11-enoyl, n-C18:1)  (cytosol)
   Genes: WP_020897611.1

23. Lysophospholipase L2 (2-acylglycerophosphotidate, n-C14:0) (LPLIPAL2A140), EC 3.1.1.5
   2-tetradecanoyl-sn-glycerol 3-phosphate + H2O => Glycerol 3-phosphate + 2 H+ + Tetradecanoate (n-C14:0)  (cytosol)

24. Glycerol-3-phosphate acyltransferase (C12:0) (G3PAT120), EC 2.3.1.15
   Dodecanoyl-ACP (n-C12:0ACP) + Glycerol 3-phosphate => 1-dodecanoyl-sn-glycerol 3-phosphate + Acyl carrier protein  (cytosol)

25. 1-tetradecanoyl-sn-glycerol 3-phosphate O-acyltransferase (n-C12:0) (AGPAT120), EC 2.3.1.51
   1-dodecanoyl-sn-glycerol 3-phosphate + Dodecanoyl-ACP (n-C12:0ACP) => Acyl carrier protein + 1,2-didodecanoyl-sn-glycerol 3-phosphate  (cytosol)
   Genes: WP_020896329.1

26. Glycerol-3-phosphate acyltransferase (C14:0) (G3PAT140), EC 2.3.1.15
   Glycerol 3-phosphate + Myristoyl-ACP (n-C14:0ACP) => 1-tetradecanoyl-sn-glycerol 3-phosphate + Acyl carrier protein  (cytosol)

27. 1-tetradecanoyl-sn-glycerol 3-phosphate O-acyltransferase (n-C14:0) (AGPAT140), EC 2.3.1.51
   1-tetradecanoyl-sn-glycerol 3-phosphate + Myristoyl-ACP (n-C14:0ACP) => Acyl carrier protein + 1,2-ditetradecanoyl-sn-glycerol 3-phosphate  (cytosol)
   Genes: WP_020896329.1

28. Glycerol-3-phosphate acyltransferase (C14:1) (G3PAT141), EC 2.3.1.15
   Glycerol 3-phosphate + Cis-tetradec-7-enoyl-[acyl-carrier protein] (n-C14:1) => 1-tetradec-7-enoyl-sn-glycerol 3-phosphate + Acyl carrier protein  (cytosol)

29. 1-tetradec-7-enoyl-sn-glycerol 3-phosphate O-acyltransferase (n-C14:1) (AGPAT141), EC 2.3.1.51
   1-tetradec-7-enoyl-sn-glycerol 3-phosphate + Cis-tetradec-7-enoyl-[acyl-carrier protein] (n-C14:1) => Acyl carrier protein + 1,2-ditetradec-7-enoyl-sn-glycerol 3-phosphate  (cytosol)
   Genes: WP_020896329.1

30. Glycerol-3-phosphate acyltransferase (C16:0) (G3PAT160), EC 2.3.1.15
   Glycerol 3-phosphate + Palmitoyl-ACP (n-C16:0ACP) => 1-hexadecanoyl-sn-glycerol 3-phosphate + Acyl carrier protein  (cytosol)
   Genes: WP_020894539.1

31. 1-hexadecanoyl-sn-glycerol 3-phosphate O-acyltransferase (n-C16:0) (AGPAT160), EC 2.3.1.51
   1-hexadecanoyl-sn-glycerol 3-phosphate + Palmitoyl-ACP (n-C16:0ACP) => Acyl carrier protein + 1,2-dihexadecanoyl-sn-glycerol 3-phosphate  (cytosol)
   Genes: WP_020896329.1 or WP_040757322.1

32. CDP-diacylglycerol synthetase (n-C16:0) (DASYN160), EC 2.7.7.41
   CTP + H+ + 1,2-dihexadecanoyl-sn-glycerol 3-phosphate => CDP-1,2-dihexadecanoylglycerol + Diphosphate  (cytosol)
   Genes: WP_020896889.1

33. Phosphatidylserine syntase (n-C16:0) (PSSA160), EC 2.7.8.8
   CDP-1,2-dihexadecanoylglycerol + L-Serine => CMP + H+ + Phosphatidylserine (dihexadecanoyl, n-C16:0)  (cytosol)
   Genes: WP_020897348.1

34. Phosphatidylserine decarboxylase (n-C16:0) (PSD160), EC 4.1.1.65
   H+ + Phosphatidylserine (dihexadecanoyl, n-C16:0) => CO2 + Phosphatidylethanolamine (dihexadecanoyl, n-C16:0)  (cytosol)
   Genes: WP_020897611.1

35. Phosphatidate phosphatase (n-C16:0) (PAPA160), EC 3.1.3.4
   H2O + 1,2-dihexadecanoyl-sn-glycerol 3-phosphate => 1,2-Diacyl-sn-glycerol (dihexadecanoyl, n-C16:0) + Phosphate  (cytosol)

36. Diacylglycerol kinase (n-C16:0) (DAGK160), EC 2.7.1.107
   1,2-Diacyl-sn-glycerol (dihexadecanoyl, n-C16:0) + ATP => ADP + H+ + 1,2-dihexadecanoyl-sn-glycerol 3-phosphate  (cytosol)
   Genes: WP_020894298.1

37. Glycerol-3-phosphate acyltransferase (C16:1) (G3PAT161), EC 2.3.1.15
   Glycerol 3-phosphate + Cis-hexadec-9-enoyl-[acyl-carrier protein] (n-C16:1) => 1-hexadec-9-enoyl-sn-glycerol 3-phosphate + Acyl carrier protein  (cytosol)
   Genes: WP_020894539.1

38. 1-hexadec-7-enoyl-sn-glycerol 3-phosphate O-acyltransferase (n-C16:1) (AGPAT161), EC 2.3.1.51
   1-hexadec-9-enoyl-sn-glycerol 3-phosphate + Cis-hexadec-9-enoyl-[acyl-carrier protein] (n-C16:1) => Acyl carrier protein + 1,2-dihexadec-9-enoyl-sn-glycerol 3-phosphate  (cytosol)
   Genes: WP_020896329.1

39. CDP-diacylglycerol synthetase (n-C16:1) (DASYN161), EC 2.7.7.41
   CTP + H+ + 1,2-dihexadec-9-enoyl-sn-glycerol 3-phosphate => CDP-1,2-dihexadec-9-enoylglycerol + Diphosphate  (cytosol)
   Genes: WP_020896889.1

40. Phosphatidylglycerol synthase (n-C16:1) (PGSA161), EC 2.7.8.5
   CDP-1,2-dihexadec-9-enoylglycerol + Glycerol 3-phosphate => CMP + H+ + Phosphatidylglycerophosphate (dihexadec-9-enoyl, n-C16:1)  (cytosol)

41. Phosphatidylserine syntase (n-C16:1) (PSSA161), EC 2.7.8.8
   CDP-1,2-dihexadec-9-enoylglycerol + L-Serine => CMP + H+ + Phosphatidylserine (dihexadec-9-enoyl, n-C16:1)  (cytosol)
   Genes: WP_020897348.1

42. Phosphatidylserine decarboxylase (n-C16:1) (PSD161), EC 4.1.1.65
   H+ + Phosphatidylserine (dihexadec-9-enoyl, n-C16:1) => CO2 + Phosphatidylethanolamine (dihexadec-9enoyl, n-C16:1)  (cytosol)
   Genes: WP_020897611.1

43. Glycerol-3-phosphate acyltransferase (C18:0) (G3PAT180), EC 2.3.1.15
   Glycerol 3-phosphate + Octadecanoyl-ACP (n-C18:0ACP) => 1-octadecanoyl-sn-glycerol 3-phosphate + Acyl carrier protein  (cytosol)
   Genes: WP_020894539.1

44. 1-octadecanoyl-sn-glycerol 3-phosphate O-acyltransferase (n-C18:0) (AGPAT180), EC 2.3.1.51
   1-octadecanoyl-sn-glycerol 3-phosphate + Octadecanoyl-ACP (n-C18:0ACP) => Acyl carrier protein + 1,2-dioctadecanoyl-sn-glycerol 3-phosphate  (cytosol)
   Genes: WP_020896329.1

45. Glycerol-3-phosphate acyltransferase (C18:1) (G3PAT181), EC 2.3.1.15
   Glycerol 3-phosphate + Cis-octadec-11-enoyl-[acyl-carrier protein] (n-C18:1) => 1-octadec-11-enoyl-sn-glycerol 3-phosphate + Acyl carrier protein  (cytosol)
   Genes: WP_020894539.1

46. 1-octadec-7-enoyl-sn-glycerol 3-phosphate O-acyltransferase (n-C18:1) (AGPAT181), EC 2.3.1.51
   1-octadec-11-enoyl-sn-glycerol 3-phosphate + Cis-octadec-11-enoyl-[acyl-carrier protein] (n-C18:1) => Acyl carrier protein + 1,2-dioctadec-11-enoyl-sn-glycerol 3-phosphate  (cytosol)
   Genes: WP_020896329.1

47. Glycerol-3-phosphate dehydrogenase (NAD) (G3PD1), EC 1.1.1.94
   Glycerol 3-phosphate + NAD+ <=> Dihydroxyacetone phosphate + H+ + NADH  (cytosol)
   Genes: WP_020895629.1

48. 2-acyl-glycerophospho-glycerol acyltransferase (n-C14:0) (2AGPGAT140)
   2-Acyl-sn-glycero-3-phosphoglycerol (n-C14:0) + ATP + Tetradecanoate (n-C14:0) => AMP + Phosphatidylglycerol (ditetradecanoyl, n-C14:0) + Diphosphate  (cytosol)

49. Lysophospholipase L2 (2-acylglycerophosphoethanolamine, n-C16:1) (LPLIPAL2E161)
   2-Acyl-sn-glycero-3-phosphoethanolamine (n-C16:1) + H2O => Sn-Glycero-3-phosphoethanolamine + H+ + Hexadecenoate (n-C16:1)  (cytosol)

50. Glycerophosphodiester phosphodiesterase (Glycerophosphoethanolamine) (GPDDA2), EC 3.1.4.46
   Sn-Glycero-3-phosphoethanolamine + H2O => Ethanolamine + Glycerol 3-phosphate + H+  (cytosol)
   Genes: WP_020896491.1

51. 2-acyl-glycerophospho-glycerol acyltransferase (n-C16:1) (2AGPGAT161)
   2-Acyl-sn-glycero-3-phosphoglycerol (n-C16:1) + ATP + Hexadecenoate (n-C16:1) => AMP + Phosphatidylglycerol (dihexadec-9-enoyl, n-C16:1) + Diphosphate  (cytosol)

52. Lysophospholipase L2 (2-acylglycerophosphoglycerol, n-C16:1) (LPLIPAL2G161)
   2-Acyl-sn-glycero-3-phosphoglycerol (n-C16:1) + H2O => Glycerophosphoglycerol + H+ + Hexadecenoate (n-C16:1)  (cytosol)

53. Glycerophosphodiester phosphodiesterase (Glycerophosphoglycerol) (GPDDA4), EC 3.1.4.46
   Glycerophosphoglycerol + H2O => Glycerol + Glycerol 3-phosphate + H+  (cytosol)
   Genes: WP_020896491.1

54. Phosphatidate phosphatase (periplasmic, n-C12:0) (PAPA120pp)
   H2O + 1,2-didodecanoyl-sn-glycerol 3-phosphate => 1,2-Diacyl-sn-glycerol (didodecanoyl, n-C12:0) + Phosphate  (periplasm)

55. Phosphatidate phosphatase (periplasmic, n-C14:0) (PAPA140pp)
   H2O + 1,2-ditetradecanoyl-sn-glycerol 3-phosphate => 1,2-Diacyl-sn-glycerol (ditetradecanoyl, n-C14:0) + Phosphate  (periplasm)

56. Phosphatidate phosphatase (periplasmic, n-C18:0) (PAPA180pp)
   H2O + 1,2-dioctadecanoyl-sn-glycerol 3-phosphate => 1,2-Diacyl-sn-glycerol (dioctadecanoyl, n-C18:0) + Phosphate  (periplasm)

57. Phosphatidate phosphatase (periplasmic, n-C18:1) (PAPA181pp)
   H2O + 1,2-dioctadec-11-enoyl-sn-glycerol 3-phosphate => 1,2-Diacyl-sn-glycerol (dioctadec-11-enoyl, n-C18:1) + Phosphate  (periplasm)

58. Phosphatidylglycerol phosphate phosphatase (periplasm, n-C16:1) (PGPP161pp), EC 3.1.3.27
   H2O + Phosphatidylglycerophosphate (dihexadec-9-enoyl, n-C16:1) => Phosphatidylglycerol (dihexadec-9-enoyl, n-C16:1) + Phosphate  (periplasm)

59. Phospholipase A1 (phosphatidylglycerol, n-C16:1) (periplasm) (PLIPA1G161pp)
   H2O + Phosphatidylglycerol (dihexadec-9-enoyl, n-C16:1) => 2-Acyl-sn-glycero-3-phosphoglycerol (n-C16:1) + H+ + Hexadecenoate (n-C16:1)  (periplasm)
   Genes: WP_020896574.1

60. Phospholipase A1 (phosphatidate, n-C14:0) (periplasm) (PLIPA1A140pp), EC 3.1.1.32
   H2O + 1,2-ditetradecanoyl-sn-glycerol 3-phosphate => 2-tetradecanoyl-sn-glycerol 3-phosphate + Tetradecanoate (n-C14:0)  (periplasm)
   Genes: WP_020896574.1

61. Phospholipase A1 (phosphatidylethanolamine, n-C14:1) (periplasm) (PLIPA1E141pp)
   H2O + Phosphatidylethanolamine (ditetradec-7-enoyl, n-C14:1) => 2-Acyl-sn-glycero-3-phosphoethanolamine (n-C14:1) + H+ + Tetradecenoate (n-C14:1)  (periplasm)
   Genes: WP_020896574.1

62. Phospholipase A1 (phosphatidylethanolamine, n-C16:1) (periplasm) (PLIPA1E161pp)
   H2O + Phosphatidylethanolamine (dihexadec-9enoyl, n-C16:1) => 2-Acyl-sn-glycero-3-phosphoethanolamine (n-C16:1) + H+ + Hexadecenoate (n-C16:1)  (periplasm)
   Genes: WP_020896574.1

63. Phospholipase A1 (phosphatidylglycerol, n-C12:0) (periplasm) (PLIPA1G120pp)
   H2O + Phosphatidylglycerol (didodecanoyl, n-C12:0) => 2-Acyl-sn-glycero-3-phosphoglycerol (n-C12:0) + Dodecanoate (n-C12:0) + H+  (periplasm)
   Genes: WP_020896574.1

64. Phospholipase A1 (phosphatidylglycerol, n-C14:0) (periplasm) (PLIPA1G140pp)
   H2O + Phosphatidylglycerol (ditetradecanoyl, n-C14:0) => 2-Acyl-sn-glycero-3-phosphoglycerol (n-C14:0) + H+ + Tetradecanoate (n-C14:0)  (periplasm)
   Genes: WP_020896574.1

65. Phospholipase A1 (phosphatidylglycerol, n-C14:1) (periplasm) (PLIPA1G141pp)
   H2O + Phosphatidylglycerol (ditetradec-7-enoyl, n-C14:1) => 2-Acyl-sn-glycero-3-phosphoglycerol (n-C14:1) + H+ + Tetradecenoate (n-C14:1)  (periplasm)
   Genes: WP_020896574.1

66. Phospholipase A1 (phosphatidylglycerol, n-C16:0) (periplasm) (PLIPA1G160pp)
   H2O + Phosphatidylglycerol (dihexadecanoyl, n-C16:0) => 2-Acyl-sn-glycero-3-phosphoglycerol (n-C16:0) + H+ + Hexadecanoate (n-C16:0)  (periplasm)
   Genes: WP_020896574.1

67. Phospholipase A1 (phosphatidylglycerol, n-C18:0) (periplasm) (PLIPA1G180pp)
   H2O + Phosphatidylglycerol (dioctadecanoyl, n-C18:0) => 2-Acyl-sn-glycero-3-phosphoglycerol (n-C18:0) + H+ + Octadecanoate (n-C18:0)  (periplasm)
   Genes: WP_020896574.1

68. Phospholipase A1 (phosphatidylglycerol, n-C18:1) (periplasm) (PLIPA1G181pp)
   H2O + Phosphatidylglycerol (dioctadec-11-enoyl, n-C18:1) => 2-Acyl-sn-glycero-3-phosphoglycerol (n-C18:1) + H+ + Octadecenoate (n-C18:1)  (periplasm)
   Genes: WP_020896574.1

69. Phospholipase A2 (phosphatidate, n-C12:0) (periplasm) (PLIPA2A120pp), EC 3.1.1.4
   H2O + 1,2-didodecanoyl-sn-glycerol 3-phosphate => 1-dodecanoyl-sn-glycerol 3-phosphate + Dodecanoate (n-C12:0) + H+  (periplasm)
   Genes: WP_020896574.1

70. Lysophospholipase L1 (2-acylglycerophosphotidate, n-C12:0) (periplasm) (LPLIPAL1A120pp), EC 3.1.1.5
   1-dodecanoyl-sn-glycerol 3-phosphate + H2O => Dodecanoate (n-C12:0) + Glycerol 3-phosphate + H+  (periplasm)

71. Phospholipase A2 (phosphatidate, n-C14:1) (periplasm) (PLIPA2A141pp), EC 3.1.1.4
   H2O + 1,2-ditetradec-7-enoyl-sn-glycerol 3-phosphate => 1-tetradec-7-enoyl-sn-glycerol 3-phosphate + H+ + Tetradecenoate (n-C14:1)  (periplasm)
   Genes: WP_020896574.1

72. Lysophospholipase L1 (2-acylglycerophosphotidate, n-C14:1) (periplasm) (LPLIPAL1A141pp), EC 3.1.1.5
   1-tetradec-7-enoyl-sn-glycerol 3-phosphate + H2O => Glycerol 3-phosphate + H+ + Tetradecenoate (n-C14:1)  (periplasm)

73. Phospholipase A2 (phosphatidate, n-C16:0) (periplasm) (PLIPA2A160pp), EC 3.1.1.4
   H2O + 1,2-dihexadecanoyl-sn-glycerol 3-phosphate => 1-hexadecanoyl-sn-glycerol 3-phosphate + H+ + Hexadecanoate (n-C16:0)  (periplasm)
   Genes: WP_020896574.1

74. Lysophospholipase L1 (2-acylglycerophosphotidate, n-C16:0) (periplasm) (LPLIPAL1A160pp), EC 3.1.1.5
   1-hexadecanoyl-sn-glycerol 3-phosphate + H2O => Glycerol 3-phosphate + H+ + Hexadecanoate (n-C16:0)  (periplasm)

75. Phospholipase A2 (phosphatidate, n-C16:1) (periplasm) (PLIPA2A161pp)
   H2O + 1,2-dihexadec-9-enoyl-sn-glycerol 3-phosphate => 1-hexadec-9-enoyl-sn-glycerol 3-phosphate + H+ + Hexadecenoate (n-C16:1)  (periplasm)
   Genes: WP_020896574.1

76. Lysophospholipase L1 (2-acylglycerophosphotidate, n-C16:1) (periplasm) (LPLIPAL1A161pp)
   1-hexadec-9-enoyl-sn-glycerol 3-phosphate + H2O => Glycerol 3-phosphate + H+ + Hexadecenoate (n-C16:1)  (periplasm)

77. Phospholipase A2 (phosphatidate, n-C18:0) (periplasm) (PLIPA2A180pp), EC 3.1.1.4
   H2O + 1,2-dioctadecanoyl-sn-glycerol 3-phosphate => 1-octadecanoyl-sn-glycerol 3-phosphate + H+ + Octadecanoate (n-C18:0)  (periplasm)
   Genes: WP_020896574.1

78. Lysophospholipase L1 (2-acylglycerophosphotidate, n-C18:0) (periplasm) (LPLIPAL1A180pp), EC 3.1.1.5
   1-octadecanoyl-sn-glycerol 3-phosphate + H2O => Glycerol 3-phosphate + H+ + Octadecanoate (n-C18:0)  (periplasm)

79. Phospholipase A2 (phosphatidate, n-C18:1) (periplasm) (PLIPA2A181pp)
   H2O + 1,2-dioctadec-11-enoyl-sn-glycerol 3-phosphate => 1-octadec-11-enoyl-sn-glycerol 3-phosphate + H+ + Octadecenoate (n-C18:1)  (periplasm)
   Genes: WP_020896574.1

80. Lysophospholipase L1 (2-acylglycerophosphotidate, n-C18:1) (periplasm) (LPLIPAL1A181pp)
   1-octadec-11-enoyl-sn-glycerol 3-phosphate + H2O => Glycerol 3-phosphate + H+ + Octadecenoate (n-C18:1)  (periplasm)

81. Phospholipase A2 (phosphatidylethanolamine, n-C12:0) (periplasm) (PLIPA2E120pp)
   H2O + Phosphatidylethanolamine (didodecanoyl, n-C12:0) => 1-Acyl-sn-glycero-3-phosphoethanolamine (n-C12:0) + Dodecanoate (n-C12:0) + H+  (periplasm)
   Genes: WP_020896574.1

82. Lysophospholipase L1 (2-acylglycerophosphoethanolamine, n-C12:0) (periplasm) (LPLIPAL1E120pp)
   1-Acyl-sn-glycero-3-phosphoethanolamine (n-C12:0) + H2O => Dodecanoate (n-C12:0) + Sn-Glycero-3-phosphoethanolamine + H+  (periplasm)

83. Phospholipase A2 (phosphatidylethanolamine, n-C14:0) (periplasm) (PLIPA2E140pp)
   H2O + Phosphatidylethanolamine (ditetradecanoyl, n-C14:0) => 1-Acyl-sn-glycero-3-phosphoethanolamine (n-C14:0) + H+ + Tetradecanoate (n-C14:0)  (periplasm)
   Genes: WP_020896574.1

84. Lysophospholipase L1 (2-acylglycerophosphoethanolamine, n-C14:0) (periplasm) (LPLIPAL1E140pp)
   1-Acyl-sn-glycero-3-phosphoethanolamine (n-C14:0) + H2O => Sn-Glycero-3-phosphoethanolamine + H+ + Tetradecanoate (n-C14:0)  (periplasm)

85. Phospholipase A2 (phosphatidylethanolamine, n-C16:0) (periplasm) (PLIPA2E160pp)
   H2O + Phosphatidylethanolamine (dihexadecanoyl, n-C16:0) => 1-Acyl-sn-glycero-3-phosphoethanolamine (n-C16:0) + H+ + Hexadecanoate (n-C16:0)  (periplasm)
   Genes: WP_020896574.1

86. Lysophospholipase L1 (2-acylglycerophosphoethanolamine, n-C16:0) (periplasm) (LPLIPAL1E160pp)
   1-Acyl-sn-glycero-3-phosphoethanolamine (n-C16:0) + H2O => Sn-Glycero-3-phosphoethanolamine + H+ + Hexadecanoate (n-C16:0)  (periplasm)

87. Phospholipase A2 (phosphatidylethanolamine, n-C18:0) (periplasm) (PLIPA2E180pp)
   H2O + Phosphatidylethanolamine (dioctadecanoyl, n-C18:0) => 1-Acyl-sn-glycero-3-phosphoethanolamine (n-C18:0) + H+ + Octadecanoate (n-C18:0)  (periplasm)
   Genes: WP_020896574.1

88. Lysophospholipase L1 (2-acylglycerophosphoethanolamine, n-C18:0) (periplasm) (LPLIPAL1E180pp)
   1-Acyl-sn-glycero-3-phosphoethanolamine (n-C18:0) + H2O => Sn-Glycero-3-phosphoethanolamine + H+ + Octadecanoate (n-C18:0)  (periplasm)

89. Phospholipase A2 (phosphatidylethanolamine, n-C18:1) (periplasm) (PLIPA2E181pp)
   H2O + Phosphatidylethanolamine (dioctadec-11-enoyl, n-C18:1) => 1-Acyl-sn-glycero-3-phosphoethanolamine (n-C18:1) + H+ + Octadecenoate (n-C18:1)  (periplasm)
   Genes: WP_020896574.1

90. Lysophospholipase L1 (2-acylglycerophosphoethanolamine, n-C18:1) (periplasm) (LPLIPAL1E181pp)
   1-Acyl-sn-glycero-3-phosphoethanolamine (n-C18:1) + H2O => Sn-Glycero-3-phosphoethanolamine + H+ + Octadecenoate (n-C18:1)  (periplasm)